Organism: Daucus carota
Source: MapMan bin assignment (PLAZA 5.0)

Genes assigned to this bin (3):
- DCAR_011026
- DCAR_025449
- DCAR_024133

MapMan bin: Phytohormone action > brassinosteroid > biosynthesis > 6-deoxocastasterone 6-oxidase (BR6OX)
Identifier: 11.3.1.5
Parent bin: Phytohormone action > brassinosteroid > biosynthesis
